One subsystem of EMBL GEMs Martelella mediterranea DSM 17316 MACL11, a genome-scale metabolic model of Martelella mediterranea DSM 17316 MACL11: 11 reactions and 14 genes.
The model file names no subsystems; reactions are grouped by the subsystem or pathway that their identifiers have in BiGG, VMH, KEGG or MetaCyc, so a group may be only a fragment of its pathway.

reaction | equation | compartment | EC | gene rule | PMID
Acetate kinase | Acetate + ATP <-> Acetyl phosphate + ADP | cytosol | 2.7.2.15 | WP_018066960.1 | -
Phosphotransacetylase | Acetyl-CoA + Phosphate <-> Acetyl phosphate + CoA | cytosol | 2.3.1.8 | WP_018063692.1 | -
Acetyl-CoA synthetase | Acetate + ATP + CoA -> Acetyl-CoA + AMP + Diphosphate | cytosol | 6.2.1.1 | WP_018065390.1 or WP_018066298.1 | -
Acetaldehyde dehydrogenase (acetylating) | Acetaldehyde + CoA + NAD+ <-> Acetyl-CoA + H+ + NADH | cytosol | 1.2.1.10 | WP_018063431.1 | -
Aldose reductase (acetol) | Acetol + H+ + NADPH -> (S)-Propane-1,2-diol + NADP+ | cytosol | - | - | -
D-Lactaldehyde NAD+ oxidoreductase (glutathione-formylating) | Reduced glutathione + D-Lactaldehyde + NAD+ <-> H+ + (R)-S-Lactoylglutathione + NADH | cytosol | - | WP_018063087.1 | -
D-lactate dehydrogenase | D-Lactate + NAD+ <-> H+ + NADH + Pyruvate | cytosol | 1.1.1.28 | WP_018063567.1 or WP_018067077.1 | -
Pyruvate decarboxylase | H+ + Pyruvate -> Acetaldehyde + CO2 | cytosol | 4.1.1.1 | WP_018064135.1 | -
Alcohol dehydrogenase  reverse rxn  acetaldehyde   ethanol | Acetaldehyde + H+ + NADH -> Ethanol + NAD+ | cytosol | 1.1.1.71 | WP_018063144.1 or WP_018066119.1 or WP_018066972.1 | -
Alcohol dehydrogenase (ethanol) | Ethanol + NAD+ <-> Acetaldehyde + H+ + NADH | cytosol | 1.1.1.71 | WP_018063087.1 or WP_018063144.1 or WP_018066119.1 or WP_018066972.1 or WP_018067247.1 | -
Oxaloacetate decarboxylase | H+ + Oxaloacetate -> CO2 + Pyruvate | cytosol | 4.1.1.3 | WP_018067491.1 | -

Genes: WP_018063431.1, WP_018066960.1, WP_018065390.1, WP_018066298.1, WP_018063144.1, WP_018066119.1, WP_018066972.1, WP_018063087.1, WP_018067247.1, WP_018063567.1, WP_018067077.1, WP_018067491.1, WP_018063692.1, WP_018064135.1

Subsystem: Pyruvate metabolism